Purine metabolism - Cloacibacillus porcorum
KEGG pathway cpor00230
Organism: Cloacibacillus porcorum (Prokaryotes > Bacteria > Synergistota > Cloacibacillus)
Projected from a reference pathway through KEGG orthologs, so not all of it need apply to this organism.
Class: Metabolism > Nucleotide metabolism

De novo purine biosynthesis, PRPP + glutamine => IMP (module M00048, partly present):
1. 5-Phospho-alpha-D-ribose 1-diphosphate + L-Glutamine => 5-Phosphoribosylamine. 5-Phosphoribosylamine + Diphosphate + L-Glutamate <=> L-Glutamine + 5-Phospho-alpha-D-ribose 1-diphosphate + H2O (R01072, EC 2.4.2.14). Catalysed by amidophosphoribosyltransferase: BED41_07270, BED41_07280.
2. 5-Phosphoribosylamine => 5'-Phosphoribosylglycinamide. ATP + 5-Phosphoribosylamine + Glycine <=> ADP + Orthophosphate + 5'-Phosphoribosylglycinamide (R04144, EC 6.3.4.13). Catalysed by phosphoribosylamine---glycine ligase: BED41_07250.
3. 5'-Phosphoribosylglycinamide => 5'-Phosphoribosyl-N-formylglycinamide. 10-Formyltetrahydrofolate + 5'-Phosphoribosylglycinamide <=> Tetrahydrofolate + 5'-Phosphoribosyl-N-formylglycinamide (R04325, EC 2.1.2.2). Catalysed by phosphoribosylglycinamide formyltransferase 1: BED41_07260.
4. 5'-Phosphoribosyl-N-formylglycinamide => 2-(Formamido)-N1-(5'-phosphoribosyl)acetamidine. ATP + 5'-Phosphoribosyl-N-formylglycinamide + L-Glutamine + H2O <=> ADP + Orthophosphate + 2-(Formamido)-N1-(5'-phosphoribosyl)acetamidine + L-Glutamate (R04463, EC 6.3.5.3). Catalysed by phosphoribosylformylglycinamidine synthase subunit PurS: BED41_07295; phosphoribosylformylglycinamidine synthase subunit PurQ / glutaminase: BED41_07290; phosphoribosylformylglycinamidine synthase subunit PurL: BED41_07285.
5. 2-(Formamido)-N1-(5'-phosphoribosyl)acetamidine => Aminoimidazole ribotide. ATP + 2-(Formamido)-N1-(5'-phosphoribosyl)acetamidine <=> ADP + Orthophosphate + Aminoimidazole ribotide (R04208, EC 6.3.3.1). Catalysed by phosphoribosylformylglycinamidine cyclo-ligase: BED41_07265.
6. Aminoimidazole ribotide => 5-Carboxyamino-1-(5-phospho-D-ribosyl)imidazole. Reaction R07404. No gene is listed for this step.
7. 5-Carboxyamino-1-(5-phospho-D-ribosyl)imidazole <=> 1-(5-Phospho-D-ribosyl)-5-amino-4-imidazolecarboxylate (R07405, EC 5.4.99.18). Catalysed by 5-(carboxyamino)imidazole ribonucleotide mutase: BED41_07245.
8. 1-(5-Phospho-D-ribosyl)-5-amino-4-imidazolecarboxylate <=> 1-(5'-Phosphoribosyl)-5-amino-4-(N-succinocarboxamide)-imidazole. ATP + 1-(5-Phospho-D-ribosyl)-5-amino-4-imidazolecarboxylate + L-Aspartate <=> ADP + Orthophosphate + 1-(5'-Phosphoribosyl)-5-amino-4-(N-succinocarboxamide)-imidazole (R04591, EC 6.3.2.6). Catalysed by phosphoribosylaminoimidazole-succinocarboxamide synthase: BED41_07275.
9. 1-(5'-Phosphoribosyl)-5-amino-4-(N-succinocarboxamide)-imidazole <=> 1-(5'-Phosphoribosyl)-5-amino-4-imidazolecarboxamide. 1-(5'-Phosphoribosyl)-5-amino-4-(N-succinocarboxamide)-imidazole <=> Fumarate + 1-(5'-Phosphoribosyl)-5-amino-4-imidazolecarboxamide (R04559, EC 4.3.2.2). Catalysed by adenylosuccinate lyase: BED41_09515.
10. 1-(5'-Phosphoribosyl)-5-amino-4-imidazolecarboxamide => 1-(5'-Phosphoribosyl)-5-formamido-4-imidazolecarboxamide. 10-Formyltetrahydrofolate + 1-(5'-Phosphoribosyl)-5-amino-4-imidazolecarboxamide <=> Tetrahydrofolate + 1-(5'-Phosphoribosyl)-5-formamido-4-imidazolecarboxamide (R04560, EC 2.1.2.3). Catalysed by phosphoribosylaminoimidazolecarboxamide formyltransferase / IMP cyclohydrolase: BED41_07255.
11. 1-(5'-Phosphoribosyl)-5-formamido-4-imidazolecarboxamide <=> IMP. IMP + H2O <=> 1-(5'-Phosphoribosyl)-5-formamido-4-imidazolecarboxamide (R01127, EC 3.5.4.10). Catalysed by phosphoribosylaminoimidazolecarboxamide formyltransferase / IMP cyclohydrolase: BED41_07255.

Adenine ribonucleotide degradation, AMP => Urate (module M00958, partly present):
1. AMP => IMP. Reaction R00181. No gene is listed for this step.
2. IMP => Inosine. IMP + H2O <=> Inosine + Orthophosphate (R01126, EC 3.1.3.5). Catalysed by 5'/3'-nucleotidase: BED41_10830; 5'-nucleotidase / UDP-sugar diphosphatase: BED41_12065.
3. From the substrate of step 1: AMP => Adenosine. AMP + H2O <=> Adenosine + Orthophosphate (R00183, EC 3.1.3.5). Catalysed by 5'/3'-nucleotidase: BED41_10830; 5'-nucleotidase / UDP-sugar diphosphatase: BED41_12065.
4. Adenosine => Inosine. Adenosine + H2O <=> Inosine + Ammonia (R01560, EC 3.5.4.4). Catalysed by purine-nucleoside/S-methyl-5'-thioadenosine phosphorylase / adenosine deaminase: BED41_08040.
5. Inosine <=> Hypoxanthine. Inosine + Orthophosphate <=> Hypoxanthine + alpha-D-Ribose 1-phosphate (R01863, EC 2.4.2.1). Catalysed by purine-nucleoside phosphorylase: BED41_09590; purine-nucleoside/S-methyl-5'-thioadenosine phosphorylase / adenosine deaminase: BED41_08040; purine/pyrimidine-nucleoside phosphorylase: BED41_02915, BED41_04390.
6. Hypoxanthine => Xanthine. Hypoxanthine + NAD+ + H2O <=> Xanthine + NADH + H+ (R01768, EC 1.17.1.4). Catalysed by xanthine dehydrogenase FAD-binding subunit: BED41_04880, BED41_09260; xanthine dehydrogenase small subunit: BED41_12980.
7. Xanthine => Urate. Xanthine + NAD+ + H2O <=> Urate + NADH + H+ (R02103, EC 1.17.1.4). Catalysed by xanthine dehydrogenase FAD-binding subunit: BED41_04880, BED41_09260; xanthine dehydrogenase small subunit: BED41_12980.

Guanine ribonucleotide biosynthesis, IMP => GDP,GTP (module M00050, partly present):
1. IMP => Xanthosine 5'-phosphate. IMP + NAD+ + H2O <=> Xanthosine 5'-phosphate + NADH + H+ (R01130, EC 1.1.1.205). Catalysed by IMP dehydrogenase: BED41_09285.
2. Xanthosine 5'-phosphate => GMP. ATP + Xanthosine 5'-phosphate + Ammonia <=> AMP + Diphosphate + GMP (R01230, EC 6.3.5.2). Catalysed by GMP synthase (glutamine-hydrolysing): BED41_05755. Alternatively: ATP + Xanthosine 5'-phosphate + L-Glutamine + H2O <=> AMP + Diphosphate + GMP + L-Glutamate (R01231, EC 6.3.5.2). Catalysed by GMP synthase (glutamine-hydrolysing): BED41_05755.
3. GMP <=> GDP. ATP + GMP <=> ADP + GDP (R00332, EC 2.7.4.8). Catalysed by guanylate kinase: BED41_10685.
4. GDP <=> GTP. Reaction R00330. No gene is listed for this step.

Adenine ribonucleotide biosynthesis, IMP => ADP,ATP (module M00049, partly present):
1. IMP => N6-(1,2-Dicarboxyethyl)-AMP. GTP + IMP + L-Aspartate <=> GDP + Orthophosphate + N6-(1,2-Dicarboxyethyl)-AMP (R01135, EC 6.3.4.4). Catalysed by adenylosuccinate synthase: BED41_02385, BED41_08560.
2. N6-(1,2-Dicarboxyethyl)-AMP => AMP. N6-(1,2-Dicarboxyethyl)-AMP <=> Fumarate + AMP (R01083, EC 4.3.2.2). Catalysed by adenylosuccinate lyase: BED41_09515.
3. AMP <=> ADP. ATP + AMP <=> 2 ADP (R00127, EC 2.7.4.3). Catalysed by adenylate kinase: BED41_05185.
4. ADP <=> ATP. Reaction R00331. No gene is listed for this step.

Guanine ribonucleotide degradation, GMP => Urate (module M00959, partly present):
1. GMP => Guanosine. GMP + H2O <=> Guanosine + Orthophosphate (R01227, EC 3.1.3.5). Catalysed by 5'/3'-nucleotidase: BED41_10830; 5'-nucleotidase / UDP-sugar diphosphatase: BED41_12065.
2. Guanosine <=> Guanine. Guanosine + Orthophosphate <=> Guanine + alpha-D-Ribose 1-phosphate (R02147, EC 2.4.2.1). Catalysed by purine-nucleoside phosphorylase: BED41_09590; purine-nucleoside/S-methyl-5'-thioadenosine phosphorylase / adenosine deaminase: BED41_08040; purine/pyrimidine-nucleoside phosphorylase: BED41_02915, BED41_04390.
3. Guanine => Xanthine. Reaction R01676. No gene is listed for this step.
4. Xanthine => Urate. Reaction R02103 (BED41_04880, BED41_09260, BED41_12980), as in step 7 of module M00958.

Further reactions:
  (S)-Allantoin <=> Allantoate. (S)-Allantoin + H2O <=> Allantoate (R02425, EC 3.5.2.5). Catalysed by allantoinase: BED41_14260, BED41_14270.
  D-Ribose 5-phosphate => 5-Phospho-alpha-D-ribose 1-diphosphate. ATP + D-Ribose 5-phosphate <=> AMP + 5-Phospho-alpha-D-ribose 1-diphosphate (R01049, EC 2.7.6.1). Catalysed by ribose-phosphate pyrophosphokinase: BED41_06695.
  Adenine => Hypoxanthine. Adenine + H2O <=> Hypoxanthine + Ammonia (R01244, EC 3.5.4.2). Catalysed by adenine deaminase: BED41_10720.
  Hypoxanthine => IMP. IMP + Diphosphate <=> Hypoxanthine + 5-Phospho-alpha-D-ribose 1-diphosphate (R01132, EC 2.4.2.8). Catalysed by hypoxanthine phosphoribosyltransferase: BED41_06935.
  Adenine <=> Deoxyadenosine. Deoxyadenosine + Orthophosphate <=> Adenine + 2-Deoxy-D-ribose 1-phosphate (R02557, EC 2.4.2.1). Catalysed by purine-nucleoside phosphorylase: BED41_09590.
  dAMP <=> dADP. ATP + dAMP <=> ADP + dADP (R01547, EC 2.7.4.3). Catalysed by adenylate kinase: BED41_05185.
  dAMP <=> Deoxyadenosine. dAMP + H2O <=> Deoxyadenosine + Orthophosphate (R02088, EC 3.1.3.5). Catalysed by 5'/3'-nucleotidase: BED41_10830; 5'-nucleotidase / UDP-sugar diphosphatase: BED41_12065.
  Deoxyinosine <=> Hypoxanthine. Deoxyinosine + Orthophosphate <=> Hypoxanthine + 2-Deoxy-D-ribose 1-phosphate (R02748, EC 2.4.2.1). Catalysed by purine-nucleoside phosphorylase: BED41_09590.
  Adenosine <=> Adenine. Adenosine + Orthophosphate <=> Adenine + alpha-D-Ribose 1-phosphate (R01561, EC 2.4.2.1). Catalysed by purine-nucleoside phosphorylase: BED41_09590; purine-nucleoside/S-methyl-5'-thioadenosine phosphorylase / adenosine deaminase: BED41_08040; purine/pyrimidine-nucleoside phosphorylase: BED41_02915, BED41_04390.
  Xanthine => Xanthosine 5'-phosphate. Xanthosine 5'-phosphate + Diphosphate <=> Xanthine + 5-Phospho-alpha-D-ribose 1-diphosphate (R02142, EC 2.4.2.22, 2.4.2.8). Catalysed by hypoxanthine phosphoribosyltransferase: BED41_06935; xanthine phosphoribosyltransferase: BED41_02510.
  Xanthosine 5'-phosphate => Xanthosine. Xanthosine 5'-phosphate + H2O <=> Xanthosine + Orthophosphate (R02719, EC 3.1.3.5). Catalysed by 5'/3'-nucleotidase: BED41_10830; 5'-nucleotidase / UDP-sugar diphosphatase: BED41_12065.
  Xanthosine <=> Xanthine. Xanthosine + Orthophosphate <=> Xanthine + alpha-D-Ribose 1-phosphate (R02297, EC 2.4.2.1). Catalysed by purine-nucleoside phosphorylase: BED41_09590; purine/pyrimidine-nucleoside phosphorylase: BED41_02915, BED41_04390.
  Allantoate => (S)-Ureidoglycine. Allantoate + H2O <=> (S)-Ureidoglycine + Ammonia + CO2 (R02423, EC 3.5.3.9). Catalysed by allantoate deiminase: BED41_01040.
  (S)-Ureidoglycine => (S)-Ureidoglycolate. (S)-Ureidoglycine + H2O <=> (S)-Ureidoglycolate + Ammonia (R05554, EC 3.5.3.26). Catalysed by (S)-ureidoglycine aminohydrolase: BED41_14280.
  Carbamoyl phosphate => HCO3- + Ammonia. ATP + Ammonia + HCO3- <=> ADP + Carbamoyl phosphate + H2O (R00150, EC 2.7.2.2). Catalysed by carbamate kinase: BED41_02530.
  ADP => P1,P4-Bis(5'-adenosyl)tetraphosphate. ADP + ATP <=> Orthophosphate + P1,P4-Bis(5'-adenosyl)tetraphosphate (R00126, EC 2.7.7.53). Catalysed by ATP adenylyltransferase: BED41_00130.
  ADP => dADP. dADP + Thioredoxin disulfide + H2O <=> Thioredoxin + ADP (R02017, EC 1.17.4.1). Catalysed by ribonucleoside-diphosphate reductase alpha chain: BED41_02305.
  ATP => AMP. ATP + H2O <=> AMP + Diphosphate (R00087, EC 3.6.1.9). Catalysed by nucleoside triphosphate diphosphatase: BED41_06715.
  ATP => dATP. ATP + Formate <=> dATP + CO2 + H2O (R11634, EC 1.1.98.6). Catalysed by ribonucleoside-triphosphate reductase (formate): BED41_03665.
  Guanine => GMP. GMP + Diphosphate <=> Guanine + 5-Phospho-alpha-D-ribose 1-diphosphate (R01229, EC 2.4.2.22, 2.4.2.8). Catalysed by hypoxanthine phosphoribosyltransferase: BED41_06935; xanthine phosphoribosyltransferase: BED41_02510.
  GDP => dGDP. dGDP + Thioredoxin disulfide + H2O <=> GDP + Thioredoxin (R02019, EC 1.17.4.1). Catalysed by ribonucleoside-diphosphate reductase alpha chain: BED41_02305.
  dGTP => dGMP. dGTP + H2O <=> dGMP + Diphosphate (R01855, EC 3.6.1.-). Catalysed by XTP/dITP diphosphohydrolase: BED41_02700.
  dGMP <=> Deoxyguanosine. dGMP + H2O <=> Deoxyguanosine + Orthophosphate (R01968, EC 3.1.3.5). Catalysed by 5'/3'-nucleotidase: BED41_10830; 5'-nucleotidase / UDP-sugar diphosphatase: BED41_12065.
  dGMP <=> dGDP. ATP + dGMP <=> ADP + dGDP (R02090, EC 2.7.4.8). Catalysed by guanylate kinase: BED41_10685.
  N6-Succino-2-amino-2'-deoxyadenylate => dZMP. N6-Succino-2-amino-2'-deoxyadenylate <=> dZMP + Fumarate (R12851, EC 4.3.2.2). Catalysed by adenylosuccinate lyase: BED41_09515.
  dZMP => dZDP. dZMP + ATP <=> dZDP + ADP (R12852, EC 2.7.4.8). Catalysed by guanylate kinase: BED41_10685.
  Deoxyguanosine <=> Guanine. Deoxyguanosine + Orthophosphate <=> Guanine + 2-Deoxy-D-ribose 1-phosphate (R01969, EC 2.4.2.1). Catalysed by purine-nucleoside phosphorylase: BED41_09590.
  dGTP => Deoxyguanosine. dGTP + H2O <=> Deoxyguanosine + Triphosphate (R01856, EC 3.1.5.1). Catalysed by dGTPase: BED41_06770.
  GTP => GMP. GTP + H2O <=> GMP + Diphosphate (R00426, EC 3.6.1.9). Catalysed by nucleoside triphosphate diphosphatase: BED41_06715.
  GTP => Guanosine 3'-diphosphate 5'-triphosphate. ATP + GTP <=> AMP + Guanosine 3'-diphosphate 5'-triphosphate (R00429, EC 2.7.6.5). Catalysed by GTP diphosphokinase / guanosine-3',5'-bis(diphosphate) 3'-diphosphatase: BED41_05895.
  Guanosine 3'-diphosphate 5'-triphosphate <=> Guanosine 3',5'-bis(diphosphate). Guanosine 3'-diphosphate 5'-triphosphate + H2O <=> Guanosine 3',5'-bis(diphosphate) + Orthophosphate (R03409, EC 3.6.1.11, 3.6.1.40). Catalysed by exopolyphosphatase / guanosine-5'-triphosphate,3'-diphosphate pyrophosphatase: BED41_00455, BED41_00850.
  Guanosine 3',5'-bis(diphosphate) <=> GDP. Guanosine 3',5'-bis(diphosphate) + H2O <=> GDP + Diphosphate (R00336, EC 3.1.7.2). Catalysed by GTP diphosphokinase / guanosine-3',5'-bis(diphosphate) 3'-diphosphatase: BED41_05895.
  GTP => dGTP. GTP + Formate <=> dGTP + CO2 + H2O (R11633, EC 1.1.98.6). Catalysed by ribonucleoside-triphosphate reductase (formate): BED41_03665.
  ITP => IMP. ITP + H2O <=> IMP + Diphosphate (R00720, EC 3.6.1.66). Catalysed by XTP/dITP diphosphohydrolase: BED41_02700; nucleoside triphosphate diphosphatase: BED41_06715.
  ADP-ribose => D-Ribose 5-phosphate. ADP-ribose + H2O <=> AMP + D-Ribose 5-phosphate (R01054, EC 3.6.1.13, 3.6.1.-). Catalysed by ADP-ribose diphosphatase: BED41_09600.
  alpha-D-Ribose 1-phosphate <=> D-Ribose 5-phosphate (R01057, EC 5.4.2.2). Catalysed by phosphoglucomutase: BED41_11325; phosphomannomutase / phosphoglucomutase: BED41_14090.
  XTP => Xanthosine 5'-phosphate. XTP + H2O <=> Xanthosine 5'-phosphate + Diphosphate (R02720, EC 3.6.1.66). Catalysed by XTP/dITP diphosphohydrolase: BED41_02700.
  dITP => 2'-Deoxyinosine 5'-phosphate. dITP + H2O <=> 2'-Deoxyinosine 5'-phosphate + Diphosphate (R03531, EC 3.6.1.66). Catalysed by XTP/dITP diphosphohydrolase: BED41_02700.
  2',3'-Cyclic AMP => 3'-AMP. 2',3'-Cyclic AMP + H2O <=> 3'-AMP (R03537, EC 3.1.4.16). Catalysed by 2',3'-cyclic-nucleotide 2'-phosphodiesterase: BED41_12525.
  3'-AMP => Adenosine. 3'-AMP + H2O <=> Adenosine + Orthophosphate (R01562, EC 3.1.3.6). Catalysed by 5'/3'-nucleotidase: BED41_10830.
  2',3'-Cyclic GMP => Guanosine 3'-phosphate. 2',3'-Cyclic GMP + H2O <=> Guanosine 3'-phosphate (R05135, EC 3.1.4.16). Catalysed by 2',3'-cyclic-nucleotide 2'-phosphodiesterase: BED41_12525.
  Guanosine 3'-phosphate => Guanosine. Guanosine 3'-phosphate + H2O <=> Guanosine + Orthophosphate (R02148, EC 3.1.3.6). Catalysed by 5'/3'-nucleotidase: BED41_10830.
  Adenylyl sulfate => P1,P4-Bis(5'-adenosyl)tetraphosphate. Adenylyl sulfate + ATP <=> Sulfate + P1,P4-Bis(5'-adenosyl)tetraphosphate (R01618, EC 2.7.7.53). Catalysed by ATP adenylyltransferase: BED41_00130.

Modules complete in this genome:
  PRPP biosynthesis, ribose-5P => PRPP (M00005)
